# Protein biosynthesis > ribosome biogenesis > large ribosomal subunit (LSU) > LSU proteome > component RPL19

Organism: Quercus lobata
Source: MapMan bin assignment (PLAZA 5.0)

Genes assigned to this bin (2):
- LOC115971818 (60S ribosomal protein L19-3-like)
- LOC115950706 (60S ribosomal protein L19-1)

Identifier: 17.1.2.1.20
Parent bin: Protein biosynthesis > ribosome biogenesis > large ribosomal subunit (LSU) > LSU proteome
